MapMan bin: DNA damage response > DNA repair polymerase activities > DNA polymerase theta (TEB)
Species: Brassica napus
Database: MapMan bin assignment (PLAZA 5.0)
Identifier: 14.2.2
Parent bin: DNA damage response > DNA repair polymerase activities

Genes assigned to this bin (4):
- C03p87160
- A08p18050
- A01p05650
- C01p06220
